Taurine and hypotaurine metabolism - Aulosira laxa
KEGG pathway alax00430
Organism: Aulosira laxa (Prokaryotes > Bacteria > Cyanobacteriota > Aulosira)
The steps and any description are KEGG's general ones. This genome's genes are matched to them by orthology.
Class: Metabolism > Metabolism of other amino acids

[Reactions]
- Acetyl phosphate <=> Acetate. ATP + Acetate <=> ADP + Acetyl phosphate (R00315, EC 2.7.2.1). Catalysed by acetate kinase: NIES50_45510.
- Taurine => 5-L-Glutamyl-taurine. (5-L-Glutamyl)-peptide + Taurine <=> Peptide + 5-L-Glutamyl-taurine (R01687, EC 2.3.2.2). Catalysed by gamma-glutamyltranspeptidase / glutathione hydrolase: NIES50_13830, NIES50_56440.
- L-Alanine <=> Pyruvate. L-Alanine + NAD+ + H2O <=> Pyruvate + Ammonia + NADH + H+ (R00396, EC 1.4.1.1). Catalysed by alanine dehydrogenase: NIES50_55730.
